Organism: Cryobacterium roopkundense. Proteins placed by automatic annotation (unreviewed entries).

Sub-pathway: glycine from L-serine
Step 1 of 1: glycine hydroxymethyltransferase (EC 2.1.2.1). Genes: glyA (GY21_14220, A0A099J2X6)
  (6R)-5,10-methylene-5,6,7,8-tetrahydrofolate + glycine + H2O = (6S)-5,6,7,8-tetrahydrofolate + L-serine [RHEA:15481]

Pathway: glycine biosynthesis (amino-acid biosynthesis) in Cryobacterium roopkundense.
